Organism: Punica granatum
Source: MapMan bin assignment (PLAZA 5.0)

Genes assigned to this bin (1):
- PGR044G2260

MapMan bin: Phytohormone action > brassinosteroid > conjugation and degradation > brassinosteroid acyltransferase (PIZZA)
Identifier: 11.3.3.4
Parent bin: Phytohormone action > brassinosteroid > conjugation and degradation
